One subsystem of KBase model GCF_000814825.1, a genome-scale metabolic model of Berryella intestinalis: 14 reactions and 8 genes.
The model file names no subsystems; reactions are grouped by the subsystem or pathway that their identifiers have in BiGG, VMH, KEGG or MetaCyc, so a group may be only a fragment of its pathway.

1. 5,6,7,8-tetrahydrobiopterin:NAD+ oxidoreductase, EC 1.5.1.34, 1.6.99.7
   NADH + H+ + Dihydrobiopterin ⇌ NAD + Tetrahydrobiopterin  (cytosol)
   Genes: JI75_RS04640
   KEGG R01793

2. 5,6,7,8-tetrahydrobiopterin:NADP+ oxidoreductase, EC 1.5.1.34
   NADPH + H+ + Dihydrobiopterin ⇌ NADP + Tetrahydrobiopterin  (cytosol)
   Genes: JI75_RS04640
   KEGG R01794

3. chorismate:L-glutamine aminotransferase, EC 2.6.1.85
   L-Glutamine + Chorismate ⇌ L-Glutamate + ADC  (cytosol)
   Genes: JI75_RS04700 or JI75_RS04705
   KEGG R01716

4. 7,8-dihydropteroate:L-glutamate ligase (ADP-forming), EC 6.3.2.12, 6.3.2.17
   ATP + L-Glutamate + Dihydropteroate → ADP + Phosphate + H+ + Dihydrofolate  (cytosol)
   Genes: JI75_RS06835
   KEGG R02237

5. Tetrahydrofolate:L-glutamate gamma-ligase (ADP-forming), EC 6.3.2.17
   ATP + L-Glutamate + Tetrahydrofolate → ADP + Phosphate + H+ + THF-L-glutamate  (cytosol)
   Genes: JI75_RS06835
   KEGG R00942

6. 4-amino-4-deoxychorismate pyruvate-lyase, EC 4.1.3.38
   ADC → Pyruvate + H+ + ABEE  (cytosol)
   Genes: JI75_RS04710
   KEGG R05553

7. 2-amino-4-hydroxy-6-hydroxymethyl-7,8-dihydropteridine-diphosphate:4-aminobenzoate 2-amino-4-hydroxydihydropteridine-6-methenyltransferase, EC 2.5.1.15
   ABEE + 2-Amino-4-hydroxy-6-hydroxymethyl-7-8-dihydropteridinediphosphate → PPi + H+ + Dihydropteroate  (cytosol)
   Genes: JI75_RS06600
   KEGG R03067

8. 2-amino-4-hydroxy-6-hydroxymethyl-7,8-dihydropteridine:4-aminobenzoate 2-amino-4-hydroxydihydropteridine-6-methenyltransferase, EC 2.5.1.15
   ABEE + 6-hydroxymethyl dihydropterin ⇌ H2O + Dihydropteroate  (cytosol)
   Genes: JI75_RS06600
   KEGG R03066

9. GTP 8,9-hydrolase, EC 3.5.4.16
   H2O + GTP → Formamidopyrimidine nucleoside triphosphate  (cytosol)
   Genes: JI75_RS00280
   KEGG R00428

10. formamidopyrimidine nucleoside triphosphate amidohydrolase, EC 3.5.4.16
   H2O + Formamidopyrimidine nucleoside triphosphate ⇌ Formate + H+ + 2,5-Diaminopyrimidine nucleoside triphosphate  (cytosol)
   Genes: JI75_RS00280
   KEGG R05046

11. 2,5-Diaminopyrimidine nucleoside triphosphate mutase, EC 3.5.4.16
   2,5-Diaminopyrimidine nucleoside triphosphate ⇌ 2,5-Diamino-6-(5'-triphosphoryl-3',4'-trihydroxy-2'-oxopentyl)- amino-4-oxopyrimidine  (cytosol)
   Genes: JI75_RS00280
   KEGG R05048

12. 2-Amino-4-hydroxy-6-(erythro-1,2,3-trihydroxypropyl) dihydropteridine triphosphate hydrolase, EC 3.5.4.16
   2,5-Diamino-6-(5'-triphosphoryl-3',4'-trihydroxy-2'-oxopentyl)- amino-4-oxopyrimidine → H2O + 7,8-Dihydroneopterin 3'-triphosphate  (cytosol)
   Genes: JI75_RS00280
   KEGG R04639

13. 2-Amino-4-hydroxy-6-(erythro-1,2,3-trihydroxypropyl) dihydropteridine triphosphate phosphohydrolase (alkaline optimum), EC 3.1.3.1
   3 H2O + 7,8-Dihydroneopterin 3'-triphosphate → 3 Phosphate + 3 H+ + Dihydroneopterin  (cytosol)
   Genes: JI75_RS01600
   KEGG R04620

14. 2-amino-4-hydroxy-6-(D-erythro-1,2,3-trihydroxypropyl)-7,8-dihydropteridine glycolaldehyde-lyase, EC 4.1.2.25
   Dihydroneopterin → Glycolaldehyde + 6-hydroxymethyl dihydropterin  (cytosol)
   KEGG R03504

Subsystem: Folate biosynthesis